One subsystem of EMBL GEMs Couchioplanes caeruleus subsp caeruleus DSM 43634, a genome-scale metabolic model of Couchioplanes caeruleus subsp caeruleus DSM 43634: 4 reactions and 9 genes.
The model file names no subsystems; reactions are grouped by the subsystem or pathway that their identifiers have in BiGG, VMH, KEGG or MetaCyc, so a group may be only a fragment of its pathway.

reaction | equation | compartment | EC | gene rule | PMID
FRD5 | Fumarate + Menaquinol 6 → Succinate + Menaquinone 6 | cytosol | 1.3.99.1 | WP_071808827.1 and WP_071808828.1 and WP_071808829.1 and WP_071808833.1 | -
2-oxoglutarate synthase (rev) | 2-Oxoglutarate + Coenzyme A + H+ + Oxidized ferredoxin → CO2 + Succinyl-CoA + Reduced ferredoxin | cytosol | 1.2.7.3 | - | -
Pyruvate carboxylase | ATP + Bicarbonate + Pyruvate → ADP + H+ + Oxaloacetate + Phosphate | cytosol | 6.4.1.1 | WP_071808588.1 or WP_071808679.1 or (WP_071802722.1 and WP_071808679.1) | -
Pyruvate dehydrogenase (dihydrolipoamide dehydrogenase) reversible | Nicotinamide adenine dinucleotide + Dihydrolipoamide → H+ + Nicotinamide adenine dinucleotide - reduced + Lipoamide | cytosol | 1.8.1.4 | WP_071803393.1 and WP_071810206.1 | -

Subsystem: TCA cycle